Pathway: Xylene degradation - Devosia rhizoryzae
KEGG pathway drh00622
Organism: Devosia rhizoryzae (Prokaryotes > Bacteria > Alphaproteobacteria > Devosia)
Derived from the reference map by orthology, which does not show that the pathway is active here.
Class: Metabolism > Xenobiotics biodegradation and metabolism

## Reactions
  4-Methylcatechol => 2-Hydroxy-5-methyl-cis,cis-muconic semialdehyde. 4-Methylcatechol + Oxygen <=> 2-Hydroxy-5-methyl-cis,cis-muconic semialdehyde (R05295, EC 1.13.11.2). Catalysed by catechol 2,3-dioxygenase: JI748_13065.
  2,3-Dihydroxytoluene => 2-Hydroxy-6-keto-2,4-heptadienoate. 2,3-Dihydroxytoluene + Oxygen <=> 2-Hydroxy-6-keto-2,4-heptadienoate (R04089, EC 1.13.11.2). Catalysed by catechol 2,3-dioxygenase: JI748_13065.
